Pathway: Peroxisome - Metapseudomonas otitidis
KEGG pathway poj04146
Organism: Metapseudomonas otitidis (Prokaryotes > Bacteria > other Gammaproteobacteria > Metapseudomonas)
The steps and any description are KEGG's general ones. This genome's genes are matched to them by orthology.
Class: Cellular Processes > Transport and catabolism

## Genes
idh (PtoMrB4_22810): isocitrate dehydrogenase, NADP-dependent [K00031; EC 1.1.1.42]
icd (PtoMrB4_22820): isocitrate dehydrogenase [NADP] [K00031; EC 1.1.1.42]
PtoMrB4_17130: FAD-binding oxidoreductase [K00803; EC 2.5.1.26]
liuE (PtoMrB4_32020): 3-hydroxy-3-isohexenylglutaryl-CoA/hydroxy-methyl glutaryl-CoA lyase [K01640; EC 4.1.3.4]
PtoMrB4_16480: CoA transferase [K01796; EC 5.1.99.4]
PtoMrB4_08510: acyl-CoA synthetase [K01897; EC 6.2.1.3]
fadD2 (PtoMrB4_14950): long-chain-fatty-acid--CoA ligase [K01897; EC 6.2.1.3]
fadD1 (PtoMrB4_14960): long-chain-fatty-acid--CoA ligase [K01897; EC 6.2.1.3]
PtoMrB4_16470: long-chain acyl-CoA synthetase [K01897; EC 6.2.1.3]
PtoMrB4_22030: AMP-binding protein [K01897; EC 6.2.1.3]
PtoMrB4_42230: long-chain-fatty-acid--CoA ligase [K01897; EC 6.2.1.3]
nudC (PtoMrB4_36790): NADH pyrophosphatase [K03426; EC 3.6.1.22]
PtoMrB4_21500: catalase-related peroxidase [K03781; EC 1.11.1.6]
katE (PtoMrB4_26350): catalase HPII [K03781; EC 1.11.1.6]
katB (PtoMrB4_32800): catalase [K03781; EC 1.11.1.6]
sodA (PtoMrB4_11900): superoxide dismutase [Mn] [K04564; EC 1.15.1.1]
sodB (PtoMrB4_12880): superoxide dismutase [Fe] [K04564; EC 1.15.1.1]
